Lipoprotein biosynthesis (signal peptide cleavage) in Psychrobacillus lasiicapitis

Class: Protein modification. Proteins placed by automatic annotation (unreviewed entries).

Other members. Genes: lspA (FG382_04325, A0A544TER4)
